NADH dehydrogenase in Coriobacterium glomerans PW2

Genome GCF_000195315.1 (Actinomycetota); 2 of 15 orthologous groups present.

- NuoI, Formate hydrogenlyase subunit 6/NADH:ubiquinone oxidoreductase 23 kD subunit (chain I) (COG1143; EC 7.1.1.2): CORGL_RS00760 (WP_245526917.1, 929 aa), CORGL_RS01460 (WP_013708151.1, 425 aa)
- NuoF, NADH:ubiquinone oxidoreductase, NADH-binding 51 kD subunit (chain F) (COG1894; EC 7.1.1.2): CORGL_RS04265 (WP_013708693.1, 609 aa)
Not found in this genome: NuoB (COG0377), NuoD (COG0649), NuoK (COG0713), NuoA (COG0838), NuoJ (COG0839), NuoC (COG0852), NuoH (COG1005), NuoN (COG1007), NuoM (COG1008), NuoL (COG1009), NuoG (COG1034), NuoE (COG1905), NDUFA12 (COG3761)
